Lipid metabolism > lipid degradation > phospholipase activities > phospholipase D activities > phospholipase D (PLD-zeta)
Tarenaya hassleriana, MapMan bin assignment (PLAZA 5.0)

Identifier: 5.7.2.4.5
Parent bin: Lipid metabolism > lipid degradation > phospholipase activities > phospholipase D activities

Genes assigned to this bin (2):
- THA.LOC104818736
- THA.LOC104821784
